L-serine biosynthesis in Rivihabitans pingtungensis

Class: Amino-acid biosynthesis. Proteins placed by automatic annotation (unreviewed entries).

Sub-pathway: L-serine from 3-phospho-D-glycerate
Step 1 of 3: phosphoglycerate dehydrogenase (EC 1.1.1.95); 2-oxoglutarate reductase (EC 1.1.1.399). Genes: DFR34_1318 (A0A318KJ87)
  (2R)-3-phosphoglycerate + NAD(+) = 3-phosphooxypyruvate + NADH + H(+) [RHEA:12641]
  (R)-2-hydroxyglutarate + NAD(+) = 2-oxoglutarate + NADH + H(+) [RHEA:49612]
Step 2 of 3: phosphoserine transaminase (EC 2.6.1.52). Genes: serC (DFR34_10130, A0A318KVE9)
  O-phospho-L-serine + 2-oxoglutarate = 3-phosphooxypyruvate + L-glutamate [RHEA:14329]
  4-(phosphooxy)-L-threonine + 2-oxoglutarate = (R)-3-hydroxy-2-oxo-4-phosphooxybutanoate + L-glutamate [RHEA:16573]
Step 3 of 3: phosphoserine phosphatase (EC 3.1.3.3). Genes: DFR34_12736 (A0A318KHQ5)
  O-phospho-L-serine + H2O = L-serine + phosphate [RHEA:21208]
  O-phospho-D-serine + H2O = D-serine + phosphate [RHEA:24873]
